Organism: Lactiplantibacillus mudanjiangensis. Proteins placed by automatic annotation (unreviewed entries).

Member: UTP--glucose-1-phosphate uridylyltransferase (EC 2.7.7.9). Genes: MUDAN_MDHGFNIF_00542 (A0A660DYM0)
  alpha-D-glucose 1-phosphate + UTP + H(+) = UDP-alpha-D-glucose + diphosphate [RHEA:19889]

Pathway: nucleotide-sugar metabolism (carbohydrate metabolism) in Lactiplantibacillus mudanjiangensis.
